Organism: Camelina sativa
Source: PlantRegMap
Method: promoter motif matches that lie in conserved elements or pass the FunTFBS conservation filter

Targets with a functional binding site (FunTFBS) (95):
Csa00555s050, Csa01g002480, Csa01g004900, Csa01g005270, Csa02g047770, Csa02g071530, Csa02g075850, Csa03g002950, Csa03g007170, Csa03g013120, Csa03g023600, Csa04g038850, Csa04g039600, Csa04g040820, Csa04g040830, Csa04g041700, Csa04g064990, Csa05g003290, Csa05g006350, Csa05g009930, Csa05g013240, Csa05g013260, Csa05g046160, Csa06g017100, Csa06g028020,
Csa06g029160, Csa06g029170, Csa06g043880, Csa06g047660, Csa06g053190, Csa07g005180, Csa07g036000, Csa07g040150, Csa08g014000, Csa09g011560, Csa09g067430, Csa09g077550, Csa09g079790, Csa09g079800, Csa09g081290, Csa09g092420, Csa10g018250, Csa11g006130, Csa11g019920, Csa11g084340, Csa11g084880, Csa11g094270, Csa11g104030, Csa12g007890, Csa12g016790,
Csa12g029520, Csa13g010000, Csa13g023120, Csa13g039160, Csa14g005240, Csa14g009770, Csa14g010150, Csa14g011210, Csa14g013920, Csa14g013930, Csa14g032820, Csa14g039490, Csa15g002560, Csa15g003920, Csa15g004980, Csa15g005310, Csa15g005510, Csa15g006990, Csa15g009570, Csa16g030680, Csa16g032560, Csa16g038150, Csa16g039100, Csa17g009150, Csa17g015190,
Csa17g015200, Csa17g025580, Csa17g094840, Csa18g012500, Csa18g023530, Csa18g025760, Csa18g036650, Csa18g036660, Csa18g040630, Csa19g006240, Csa19g006250, Csa19g006320, Csa19g006580, Csa19g006710, Csa19g008090, Csa20g010410, Csa20g025470, Csa20g032080, Csa20g032870, GAPC2

Regulon: Csa15g082700 targets
